Organism: Ovis aries

Receptors in cell-cell communication lists:
DCC: listed by ConnectomeDB2025; inferred from the human pair; PMID 29503192
LRP6: listed by ConnectomeDB2025; inferred from the human pair; PMID 19857465

Ligand: DRAXIN